Cytoskeleton organisation > actin and tubulin folding
Lolium perenne, MapMan bin assignment (PLAZA 5.0)

Identifier: 20.3
Parent bin: Cytoskeleton organisation
Child terms with annotated genes: Cytoskeleton organisation > actin and tubulin folding > CCT chaperonin folding complex (13); Cytoskeleton organisation > actin and tubulin folding > Prefoldin co-chaperone complex (7); Cytoskeleton organisation > actin and tubulin folding > post-CCT Tubulin folding pathway (8)

Cytoskeleton organisation > actin and tubulin folding > CCT chaperonin folding complex (13):
V3.Lp_chr7_0.1G12242, V3.Lp_scaffold_6635G2, V3.Lp_chr4_0G14848, V3.Lp_chr4_0G12414, V3.Lp_chr6_0G8064, V3.Lp_scaffold_572G82, V3.Lp_chr1_0G11400, V3.Lp_chr7_0.1G9384, V3.Lp_chr5_0G7586, V3.Lp_chr7_0.1G8734, V3.Lp_chr2_0G18864, V3.Lp_chr4_0G15242, V3.Lp_chr2_0G5622

Cytoskeleton organisation > actin and tubulin folding > Prefoldin co-chaperone complex (7):
- V3.Lp_chr1_0G8850
- V3.Lp_chr3_0G12870
- V3.Lp_chr3_0G17524
- V3.Lp_chr4_0G15366
- V3.Lp_chr4_0G9372
- V3.Lp_chr5_0G4092
- V3.Lp_chr6_0G8528

Cytoskeleton organisation > actin and tubulin folding > post-CCT Tubulin folding pathway (8):
V3.Lp_chr1_0G182 V3.Lp_chr1_0G9862 V3.Lp_chr3_0G17298 V3.Lp_chr4_0G1166 V3.Lp_chr4_0G8362 V3.Lp_chr5_0G104 V3.Lp_chr6_0G9966 V3.Lp_chr7_0.1G6566
